Organism: Gossypium raimondii
Source: PlantRegMap
Method: promoter scan with the factor's binding motif, no further support

Genes with the motif in their promoter (441):
Gorai.012G140500, Gorai.002G183200, Gorai.004G074700, Gorai.010G131800, Gorai.004G235100, Gorai.010G238200, Gorai.001G081000, Gorai.010G092500, Gorai.004G246700, Gorai.003G104500, Gorai.005G214500, Gorai.011G275600, Gorai.007G149000, Gorai.005G034000, Gorai.009G098300, Gorai.009G368800, Gorai.010G204400, Gorai.011G026400, Gorai.010G053900, Gorai.003G077400, Gorai.012G002100, Gorai.002G168800, Gorai.008G016100, Gorai.003G097800, Gorai.005G191600,
Gorai.001G095300, Gorai.006G064600, Gorai.005G152400, Gorai.008G113300, Gorai.012G013700, Gorai.009G054400, Gorai.006G217200, Gorai.006G076200, Gorai.009G134900, Gorai.008G278600, Gorai.004G273400, Gorai.009G452900, Gorai.009G202300, Gorai.011G275300, Gorai.011G170100, Gorai.003G175800, Gorai.005G045900, Gorai.005G162900, Gorai.005G135200, Gorai.009G152600, Gorai.012G182600, Gorai.003G015700, Gorai.007G269100, Gorai.011G168300, Gorai.009G402200,
Gorai.012G036000, Gorai.009G190700, Gorai.010G195600, Gorai.007G237100, Gorai.008G115500, Gorai.005G105600, Gorai.008G015000, Gorai.002G037900, Gorai.006G171200, Gorai.010G162000, Gorai.002G092200, Gorai.013G213100, Gorai.006G178100, Gorai.013G084500, Gorai.002G209300, Gorai.009G444300, Gorai.007G302700, Gorai.010G198600, Gorai.009G172500, Gorai.010G068800, Gorai.007G267200, Gorai.010G009100, Gorai.006G235400, Gorai.004G256300, Gorai.011G064100,
Gorai.008G250400, Gorai.008G224500, Gorai.004G138600, Gorai.012G052500, Gorai.007G309800, Gorai.006G208300, Gorai.011G232000, Gorai.008G111400, Gorai.001G160800, Gorai.008G269500, Gorai.004G219700, Gorai.010G173400, Gorai.013G072900, Gorai.006G106500, Gorai.005G264100, Gorai.009G258300, Gorai.006G199100, Gorai.004G207300, Gorai.003G164900, Gorai.013G193100, Gorai.002G096400, Gorai.007G277300, Gorai.008G227400, Gorai.009G201400, Gorai.012G164300,
Gorai.008G023200, Gorai.001G164600, Gorai.005G233600, Gorai.009G237700, Gorai.001G254900, Gorai.N022300, Gorai.008G170800, Gorai.005G129900, Gorai.009G177800, Gorai.009G453700, Gorai.006G137500, Gorai.005G253200, Gorai.002G148100, Gorai.010G109500, Gorai.006G158100, Gorai.007G046500, Gorai.005G054000, Gorai.009G209400, Gorai.009G276900, Gorai.009G141300, Gorai.001G249700, Gorai.010G161900, Gorai.010G251100, Gorai.006G030700, Gorai.003G047200,
Gorai.013G014600, Gorai.005G042000, Gorai.008G081700, Gorai.008G230400, Gorai.011G259100, Gorai.002G211600, Gorai.007G176600, Gorai.009G348700, Gorai.005G123000, Gorai.007G298600, Gorai.012G043000, Gorai.011G247100, Gorai.012G039400, Gorai.008G089700, Gorai.011G001400, Gorai.002G009900, Gorai.006G036000, Gorai.006G217300, Gorai.009G034600, Gorai.005G052300, Gorai.009G023800, Gorai.005G004100, Gorai.013G069600, Gorai.007G198100, Gorai.008G116500,
Gorai.013G225800, Gorai.005G141500, Gorai.007G082400, Gorai.012G040300, Gorai.002G025400, Gorai.007G060200, Gorai.009G171100, Gorai.006G137600, Gorai.013G068800, Gorai.011G210400, Gorai.005G234700, Gorai.008G155500, Gorai.008G223900, Gorai.003G173200, Gorai.009G246500, Gorai.012G174100, Gorai.011G020900, Gorai.011G024900, Gorai.004G076900, Gorai.011G181200, Gorai.011G276700, Gorai.004G074200, Gorai.008G109300, Gorai.003G125200, Gorai.002G011600,
Gorai.007G026000, Gorai.012G024000, Gorai.007G082200, Gorai.010G188100, Gorai.008G097800, Gorai.002G175500, Gorai.012G164000, Gorai.004G251800, Gorai.005G182400, Gorai.007G259700, Gorai.006G121400, Gorai.003G177300, Gorai.009G243500, Gorai.013G151800, Gorai.009G175700, Gorai.003G068700, Gorai.012G115200, Gorai.007G146400, Gorai.006G029700, Gorai.008G233700, Gorai.N015100, Gorai.001G169100, Gorai.013G029900, Gorai.006G270200, Gorai.001G163600,
Gorai.001G029600, Gorai.009G237200, Gorai.005G057600, Gorai.006G169700, Gorai.007G213100, Gorai.013G104100, Gorai.011G256300, Gorai.003G098300, Gorai.006G218800, Gorai.011G270000, Gorai.002G115100, Gorai.001G162500, Gorai.010G062500, Gorai.011G121300, Gorai.006G171900, Gorai.008G177400, Gorai.009G255600, Gorai.N023500, Gorai.004G156700, Gorai.010G179900, Gorai.012G176400, Gorai.005G030100, Gorai.012G138000, Gorai.006G158800, Gorai.004G024600,
Gorai.002G140100, Gorai.002G126700, Gorai.002G263900, Gorai.008G069100, Gorai.002G104300, Gorai.005G077500, Gorai.005G236500, Gorai.010G141700, Gorai.004G142000, Gorai.003G072200, Gorai.N002100, Gorai.002G070400, Gorai.001G160100, Gorai.011G037000, Gorai.007G071100, Gorai.008G221300, Gorai.009G056200, Gorai.011G013200, Gorai.004G154700, Gorai.005G266900, Gorai.001G009600, Gorai.004G241400, Gorai.012G059900, Gorai.008G184200, Gorai.004G078300,
Gorai.003G066700, Gorai.002G025500, Gorai.006G218100, Gorai.013G163400, Gorai.006G251800, Gorai.013G219600, Gorai.004G263500, Gorai.013G173300, Gorai.009G065900, Gorai.011G116700, Gorai.001G153500, Gorai.011G184300, Gorai.002G038000, Gorai.013G027000, Gorai.004G065300, Gorai.011G118500, Gorai.008G027100, Gorai.011G185800, Gorai.010G135000, Gorai.005G184900, Gorai.010G022600, Gorai.006G032600, Gorai.004G202700, Gorai.008G182500, Gorai.005G083900,
Gorai.004G231900, Gorai.009G188200, Gorai.012G186800, Gorai.013G117900, Gorai.001G014500, Gorai.003G105000, Gorai.007G031200, Gorai.005G058000, Gorai.012G039800, Gorai.008G239800, Gorai.002G175200, Gorai.008G258000, Gorai.004G197500, Gorai.009G175800, Gorai.007G213800, Gorai.001G042200, Gorai.005G158000, Gorai.008G008100, Gorai.008G238700, Gorai.006G155100, Gorai.008G227900, Gorai.001G218300, Gorai.006G197600, Gorai.008G094800, Gorai.001G210200,
Gorai.011G128000, Gorai.001G205500, Gorai.002G096300, Gorai.007G054600, Gorai.012G174600, Gorai.009G330100, Gorai.002G048100, Gorai.003G020400, Gorai.012G030300, Gorai.009G275900, Gorai.004G014100, Gorai.006G175200, Gorai.009G202400, Gorai.013G186300, Gorai.009G098400, Gorai.002G027000, Gorai.003G141800, Gorai.011G045700, Gorai.004G287600, Gorai.005G015400, Gorai.009G246000, Gorai.005G184200, Gorai.005G256900, Gorai.004G086100, Gorai.011G016100,
Gorai.002G218400, Gorai.013G197900, Gorai.002G045600, Gorai.007G345200, Gorai.008G010900, Gorai.009G034500, Gorai.003G029200, Gorai.002G263700, Gorai.005G265500, Gorai.010G105800, Gorai.004G271300, Gorai.003G053200, Gorai.002G036600, Gorai.004G135100, Gorai.012G140200, Gorai.005G250200, Gorai.009G426400, Gorai.007G241800, Gorai.008G198100, Gorai.007G326000, Gorai.002G148400, Gorai.011G293500, Gorai.004G088000, Gorai.003G031000, Gorai.010G017000,
Gorai.007G334400, Gorai.004G179400, Gorai.011G144600, Gorai.010G169500, Gorai.008G177300, Gorai.009G414000, Gorai.007G218400, Gorai.009G228600, Gorai.008G165800, Gorai.010G126400, Gorai.011G018700, Gorai.007G022100, Gorai.009G315800, Gorai.009G362000, Gorai.005G014500, Gorai.004G163900, Gorai.011G153400, Gorai.013G263900, Gorai.011G149500, Gorai.010G070100, Gorai.003G051000, Gorai.012G187400, Gorai.007G205700, Gorai.005G238700, Gorai.012G187500,
Gorai.003G174400, Gorai.004G181900, Gorai.009G089200, Gorai.012G104500, Gorai.007G085800, Gorai.008G134600, Gorai.013G060200, Gorai.011G126200, Gorai.007G072700, Gorai.011G275700, Gorai.010G016600, Gorai.013G169000, Gorai.009G048400, Gorai.010G162100, Gorai.007G267400, Gorai.007G252300, Gorai.013G053900, Gorai.004G225900, Gorai.009G135000, Gorai.005G004200, Gorai.009G059300, Gorai.001G202100, Gorai.009G110600, Gorai.007G371200, Gorai.010G051900,
Gorai.012G049700, Gorai.001G273700, Gorai.002G233300, Gorai.005G035900, Gorai.002G163200, Gorai.004G291600, Gorai.004G008400, Gorai.012G142900, Gorai.005G213200, Gorai.007G271800, Gorai.002G069100, Gorai.004G133100, Gorai.012G127500, Gorai.003G116000, Gorai.010G124000, Gorai.010G162300, Gorai.008G256400, Gorai.005G100400, Gorai.005G210200, Gorai.008G152600, Gorai.006G229200, Gorai.011G294800, Gorai.004G288600, Gorai.004G029600, Gorai.001G005200,
Gorai.005G009900, Gorai.007G159000, Gorai.002G078200, Gorai.003G171500, Gorai.011G108600, Gorai.002G129400, Gorai.009G279100, Gorai.008G079500, Gorai.003G093100, Gorai.011G222300, Gorai.002G143400, Gorai.013G088800, Gorai.011G098500, Gorai.002G222500, Gorai.005G062600, Gorai.009G433200

Regulon: Gorai.006G118200 targets
